# Cell cycle organisation > mitosis and meiosis > meiotic recombination > meiotic crossover > FANCM-MHF DNA remodeling complex > component MHF1

Organism: Zea mays
Source: MapMan bin assignment (PLAZA 5.0)

Genes assigned to this bin (1):
- LOC100277645 (uncharacterized LOC100277645)

Identifier: 13.3.5.5.4.2
Parent bin: Cell cycle organisation > mitosis and meiosis > meiotic recombination > meiotic crossover > FANCM-MHF DNA remodeling complex
